Xylan Metabolism in Actinotalea ferrariae CF5 4
Subsystem of EMBL GEMs Actinotalea ferrariae CF5 4, a genome-scale metabolic model of Actinotalea ferrariae CF5 4. It holds 6 reactions and 4 genes.
The model file names no subsystems; reactions are grouped by the subsystem or pathway that their identifiers have in BiGG, VMH, KEGG or MetaCyc, so a group may be only a fragment of its pathway.

1. Alpha-glucuronidase, de-branching xylan (GLCURS1)
   H2O + Xylan (4 backbone units, 1 glcur side chain) <=> D-Glucuronate + Xylotetraose  (cytosol)
   Genes: WP_052022448.1

2. Exo-xylosidase (XYLOS1)
   3 H2O + Xylotetraose <=> 4 D-Xylose  (cytosol)
   Genes: WP_034227871.1 or WP_052022452.1

3. Exo-xylosidase (XYLOS2)
   2 H2O + Xylotriose <=> 3 D-Xylose  (cytosol)
   Genes: WP_034227871.1 or WP_052022452.1

4. Exo-xylosidase (XYLOS3)
   H2O + Xylobiose <=> 2 D-Xylose  (cytosol)
   Genes: WP_034227871.1 or WP_052022452.1

5. Xylanase (endo-acting) (extracellular) (XYL2e)
   H2O + Xylan (12 backbone units, 3 glcur side chain) => Xylan (4 backbone units, 1 glcur side chain) + Xylan (8 backbone units, 2 glcur side chain)  (extracellular space)
   Genes: WP_034224416.1

6. Xylanase (endo-acting) (extracellular) (XYLe)
   H2O + Xylan (8 backbone units, 2 glcur side chain) => 2 Xylan (4 backbone units, 1 glcur side chain)  (extracellular space)
   Genes: WP_034224416.1

Genes: WP_052022448.1, WP_034224416.1, WP_034227871.1, WP_052022452.1